Teichoic acid biosynthesis - Dactylosporangium fulvum
KEGG pathway dfu00552
Organism: Dactylosporangium fulvum (Prokaryotes > Bacteria > Actinomycetota > Dactylosporangium)
Projected from a reference pathway through KEGG orthologs, so not all of it need apply to this organism.
Class: Metabolism > Glycan biosynthesis and metabolism

[Reactions]
* di-trans,poly-cis-Undecaprenyl diphosphate => di-trans,poly-cis-Undecaprenyl phosphate. di-trans,poly-cis-Undecaprenyl diphosphate + H2O <=> di-trans,poly-cis-Undecaprenyl phosphate + Orthophosphate (R05627, EC 3.6.1.27). Catalysed by undecaprenyl-diphosphatase: Dfulv_09620, Dfulv_12730.
* N-Acetyl-alpha-D-glucosaminyl-diphospho-ditrans,octacis-undecaprenol + UDP-N-acetyl-D-mannosamine => N-Acetyl-beta-D-mannosaminyl-(1->4)-N-acetyl-alpha-D-glucosaminyl-diphospho-ditrans,octacis-undecaprenol. UDP-N-acetyl-D-mannosamine + N-Acetyl-alpha-D-glucosaminyl-diphospho-ditrans,octacis-undecaprenol <=> N-Acetyl-beta-D-mannosaminyl-(1->4)-N-acetyl-alpha-D-glucosaminyl-diphospho-ditrans,octacis-undecaprenol + UDP (R06129, EC 2.4.1.187). Catalysed by N-acetylglucosaminyldiphosphoundecaprenol N-acetyl-beta-D-mannosaminyltransferase: Dfulv_00330, Dfulv_02840.
